EMBL GEMs Tetrasphaera japonica T1 X7: Lysine metabolism
Organism: Tetrasphaera japonica T1 X7
6 reactions and 7 genes.
The model file names no subsystems; reactions are grouped by the subsystem or pathway that their identifiers have in BiGG, VMH, KEGG or MetaCyc, so a group may be only a fragment of its pathway.

1. Lysine oxygenase, EC 1.13.12.2
   L-Lysine + O2 => CO2 + H+ + H2O + 5-Aminopentanamide  (cytosol)
   Genes: WP_048553993.1

2. APENTAMAH, EC 3.5.1.30
   H2O + 5-Aminopentanamide => 5-Aminopentanoate + Ammonia  (cytosol)
   Genes: WP_048553991.1

3. 5-aminopentanoate:2-oxoglutarate aminotransferase, EC 2.6.1.48
   2-Oxoglutarate + 5-Aminopentanoate <=> L-Glutamate + 5-Oxopentanoate  (cytosol)
   Genes: WP_048549825.1

4. Glutarate-semialdehyde:NAD+ oxidoreductase, EC 1.2.1.20
   H2O + NAD+ + 5-Oxopentanoate => 2 H+ + NADH + Glutarate  (cytosol)
   Genes: WP_048551408.1 or WP_048553073.1 or WP_048555668.1

5. Glutaryl-CoA synthetase, EC 6.2.1.6
   ATP + CoA + Glutarate => ADP + Phosphate + Glutaryl-CoA  (cytosol)

6. Glutaryl-CoA dehydrogenase (citosol), EC 1.3.99.7
   FAD + H+ + Glutaryl-CoA => Crotonoyl-CoA + CO2 + FADH2  (cytosol)
   Genes: WP_048551599.1

Genes: WP_048553991.1, WP_048549825.1, WP_048551599.1, WP_048553993.1, WP_048551408.1, WP_048553073.1, WP_048555668.1